Menaquinone biosynthesis in Phocaeicola salanitronis DSM 18170

Class: Quinol/quinone metabolism. Proteins placed by automatic annotation (unreviewed entries).

Sub-pathway: menaquinol from 1,4-dihydroxy-2-naphthoate
Step 1 of 2: 1,4-dihydroxy-2-naphthoate polyprenyltransferase (EC 2.5.1.74). Genes: menA (Bacsa_1866, F0R1W5)
  an all-trans-polyprenyl diphosphate + 1,4-dihydroxy-2-naphthoate + H(+) = a 2-demethylmenaquinol + CO2 + diphosphate [RHEA:26478]
Step 2 of 2: demethylmenaquinone methyltransferase (EC 2.1.1.163). Genes: menG (Bacsa_0143, F0R5D1)
  a 2-demethylmenaquinol + S-adenosyl-L-methionine = a menaquinol + S-adenosyl-L-homocysteine + H(+) [RHEA:42640]

Not placed at a step:
Member: 2-succinyl-5-enolpyruvyl-6-hydroxy-3-cyclohexene-1-carboxylic-acid synthase (EC 2.2.1.9). Genes: menD (Bacsa_2916, F0R1Y0)
  isochorismate + 2-oxoglutarate + H(+) = 5-enolpyruvoyl-6-hydroxy-2-succinyl-cyclohex-3-ene-1-carboxylate + CO2 [RHEA:25593]
Member: 1,4-dihydroxy-2-naphthoyl-CoA synthase (EC 4.1.3.36). Genes: menB (Bacsa_2915, F0R1X9)
  2-succinylbenzoyl-CoA + H(+) = 1,4-dihydroxy-2-naphthoyl-CoA + H2O [RHEA:26562]
